Organism: Allium sativum
Source: MapMan bin assignment (PLAZA 5.0)

Genes assigned to this bin (1):
- Asa1G00729

MapMan bin: DNA damage response > nucleotide excision repair (NER) > XPF-ERCC1 DNA repair endonuclease complex > endonuclease component XPF
Identifier: 14.6.4.1
Parent bin: DNA damage response > nucleotide excision repair (NER) > XPF-ERCC1 DNA repair endonuclease complex
